Arabinogalactan biosynthesis - Mycobacterium - Streptomyces laurentii
KEGG pathway slau00572
Organism: Streptomyces laurentii (Prokaryotes > Bacteria > Actinomycetota > Streptomyces)
Genes are placed on KEGG's reference pathway by orthology. The organism may not use every step.
Class: Metabolism > Glycan biosynthesis and metabolism

## Reactions
  Decaprenol phosphate + UDP-N-acetyl-D-glucosamine => GlcNAc-pyrophosphoryldecaprenol. UDP-N-acetyl-D-glucosamine + Decaprenol phosphate <=> UMP + GlcNAc-pyrophosphoryldecaprenol (R12075, EC 2.7.8.35). Catalysed by UDP-GlcNAc:undecaprenyl-phosphate/decaprenyl-phosphate GlcNAc-1-phosphate transferase: SLA_5206.
